Heme O biosynthesis in Hymenobacter rubripertinctus

Class: Porphyrin-containing compound metabolism. Proteins placed by automatic annotation (unreviewed entries).

Sub-pathway: heme O from protoheme
Step 1 of 1: heme o synthase (EC 2.5.1.141). Genes: cyoE (D0T11_05975, A0A418R414)
  heme b + (2E,6E)-farnesyl diphosphate + H2O = Fe(II)-heme o + diphosphate [RHEA:28070]
